Organism: Mycolicibacterium moriokaense. Proteins placed by automatic annotation (unreviewed entries).

Sub-pathway: 2-amino-4-hydroxy-6-hydroxymethyl-7,8-dihydropteridine diphosphate from 7,8-dihydroneopterin triphosphate
Step 3 of 4: dihydroneopterin aldolase (EC 4.1.2.25); 7,8-dihydroneopterin oxygenase (EC 1.13.11.81). Genes: C8E89_110217 (A0A318HIX1)
  7,8-dihydroneopterin = 6-hydroxymethyl-7,8-dihydropterin + glycolaldehyde [RHEA:10540]
  7,8-dihydroneopterin + O2 = 7,8-dihydroxanthopterin + glycolaldehyde + formate + H(+) [RHEA:45332]
Step 4 of 4: 2-amino-4-hydroxy-6-hydroxymethyldihydropteridine diphosphokinase (EC 2.7.6.3). Genes: C8E89_110216 (A0A318HF57)
  6-hydroxymethyl-7,8-dihydropterin + ATP = (7,8-dihydropterin-6-yl)methyl diphosphate + AMP + H(+) [RHEA:11412]

Sub-pathway: 7,8-dihydrofolate from 2-amino-4-hydroxy-6-hydroxymethyl-7,8-dihydropteridine diphosphate and 4-aminobenzoate
Step 1 of 2: dihydropteroate synthase (EC 2.5.1.15). Genes: C8E89_13515 (A0A318H701)
  (7,8-dihydropterin-6-yl)methyl diphosphate + 4-aminobenzoate = 7,8-dihydropteroate + diphosphate [RHEA:19949]

Sub-pathway: 5,6,7,8-tetrahydrofolate from 7,8-dihydrofolate
Step 1 of 1: dihydrofolate reductase (EC 1.5.1.3). Genes: C8E89_102171 (A0A318HL68)
  (6S)-5,6,7,8-tetrahydrofolate + NADP(+) = 7,8-dihydrofolate + NADPH + H(+) [RHEA:15009]

Not placed at a step:
Other members. Genes: C8E89_109193 (A0A318HNB2)

Pathway: tetrahydrofolate biosynthesis (cofactor biosynthesis) in Mycolicibacterium moriokaense.
